# Pinene, camphor and geraniol degradation - Sulfitobacter indolifex
KEGG pathway sinl00907
Organism: Sulfitobacter indolifex (Prokaryotes > Bacteria > Alphaproteobacteria > Sulfitobacter)
The steps and any description are KEGG's general ones. This genome's genes are matched to them by orthology.
Class: Metabolism > Metabolism of terpenoids and polyketides

[Reactions]
* 3-Hydroxy-3-(4-methylpent-3-en-1-yl)glutaryl-CoA => 7-Methyl-3-oxo-6-octenoyl-CoA. 3-Hydroxy-3-(4-methylpent-3-en-1-yl)glutaryl-CoA <=> 7-Methyl-3-oxo-6-octenoyl-CoA + Acetate (R08090, EC 4.1.3.4). Catalysed by hydroxymethylglutaryl-CoA lyase: liuE (DSM14862_01163).
* 7-Methyl-3-oxo-6-octenoyl-CoA => 5-Methylhex-4-enoyl-CoA. 7-Methyl-3-oxo-6-octenoyl-CoA + CoA <=> 5-Methylhex-4-enoyl-CoA + Acetyl-CoA (R08091, EC 2.3.1.16). Catalysed by acetyl-CoA acyltransferase: fadA_2 (DSM14862_02630).
* (2E)-5-Methylhexa-2,4-dienoyl-CoA => 3-Hydroxy-5-methylhex-4-enoyl-CoA. (2E)-5-Methylhexa-2,4-dienoyl-CoA + H2O <=> 3-Hydroxy-5-methylhex-4-enoyl-CoA (R08093, EC 4.2.1.17). Catalysed by 3-hydroxyacyl-CoA dehydrogenase / enoyl-CoA hydratase / 3-hydroxybutyryl-CoA epimerase: fadJ_1 (DSM14862_00578), fadJ_2 (DSM14862_00737).
* 3-Hydroxy-5-methylhex-4-enoyl-CoA => 5-Methyl-3-oxo-4-hexenoyl-CoA. 3-Hydroxy-5-methylhex-4-enoyl-CoA + NAD+ <=> 5-Methyl-3-oxo-4-hexenoyl-CoA + NADH + H+ (R08094, EC 1.1.1.35). Catalysed by 3-hydroxyacyl-CoA dehydrogenase / enoyl-CoA hydratase / 3-hydroxybutyryl-CoA epimerase: fadJ_1, fadJ_2.
* 5-Methyl-3-oxo-4-hexenoyl-CoA => 3-Methylcrotonyl-CoA. 5-Methyl-3-oxo-4-hexenoyl-CoA + CoA <=> 3-Methylcrotonyl-CoA + Acetyl-CoA (R08095, EC 2.3.1.16). Catalysed by acetyl-CoA acyltransferase: fadA_2.
* cis-2-Methyl-5-isopropylhexa-2,5-dienoyl-CoA => 3-Hydroxy-2,6-dimethyl-5-methylene-heptanoyl-CoA. cis-2-Methyl-5-isopropylhexa-2,5-dienoyl-CoA + H2O <=> 3-Hydroxy-2,6-dimethyl-5-methylene-heptanoyl-CoA (R06411, EC 4.2.1.17). Catalysed by 3-hydroxyacyl-CoA dehydrogenase / enoyl-CoA hydratase / 3-hydroxybutyryl-CoA epimerase: fadJ_1, fadJ_2.
* trans-2-Methyl-5-isopropylhexa-2,5-dienoyl-CoA => 3-Hydroxy-2,6-dimethyl-5-methylene-heptanoyl-CoA. trans-2-Methyl-5-isopropylhexa-2,5-dienoyl-CoA + H2O <=> 3-Hydroxy-2,6-dimethyl-5-methylene-heptanoyl-CoA (R06412, EC 4.2.1.17). Catalysed by 3-hydroxyacyl-CoA dehydrogenase / enoyl-CoA hydratase / 3-hydroxybutyryl-CoA epimerase: fadJ_1, fadJ_2.
